Organism: Schrenkiella parvula
Source: MapMan bin assignment (PLAZA 5.0)

Genes assigned to this bin (3):
- Sp6g40290
- Sp3g07730
- Sp5g08580

MapMan bin: Protein homeostasis > protein quality control > cytosolic  Hsp70 chaperone system > nucleotide exchange factor (FES1)
Identifier: 19.1.5.3
Parent bin: Protein homeostasis > protein quality control > cytosolic  Hsp70 chaperone system
